DTTP biosynthesis in Parageobacillus thermantarcticus

Class: Pyrimidine metabolism. Proteins placed by automatic annotation (unreviewed entries).

Member: thymidylate synthase (EC 2.1.1.45). Genes: thyA (SAMN05192569_100235, A0A1I0SL58)
  dUMP + (6R)-5,10-methylene-5,6,7,8-tetrahydrofolate = 7,8-dihydrofolate + dTMP [RHEA:12104]
